Organism: Solanum tuberosum
Source: MapMan bin assignment (Mercator4 v7, UniTato)

Genes assigned to this bin (1):
- Soltu.DM.04G019720

MapMan bin: RNA homeostasis > mRNA degradation > Exosome RNA surveillance complex > EXO9 core complex > component *(CSL4)
Identifier: 16.1.4.1.8
Parent bin: RNA homeostasis > mRNA degradation > Exosome RNA surveillance complex > EXO9 core complex
